Tetrahydrofolate interconversion in Paraburkholderia phenazinium

Class: One-carbon metabolism. Proteins placed by automatic annotation (unreviewed entries).

Member: glycine hydroxymethyltransferase (EC 2.1.2.1). Genes: glyA (SAMN05444165_2185, A0A1N6IHW4), glyA (SAMN05444165_7408, A0A1N6LHN5)
  (6R)-5,10-methylene-5,6,7,8-tetrahydrofolate + glycine + H2O = (6S)-5,6,7,8-tetrahydrofolate + L-serine [RHEA:15481]
Member: methylenetetrahydrofolate reductase (NADH) (EC 1.5.1.54); methylenetetrahydrofolate reductase [NAD(P)H] (EC 1.5.1.20). Genes: SAMN05444165_6541 (A0A1N6L7S3)
  (6S)-5-methyl-5,6,7,8-tetrahydrofolate + NAD(+) = (6R)-5,10-methylene-5,6,7,8-tetrahydrofolate + NADH + H(+) [RHEA:19821]
Member: methylenetetrahydrofolate dehydrogenase (NADP(+)) (EC 1.5.1.5); methenyltetrahydrofolate cyclohydrolase (EC 3.5.4.9). Genes: folD (SAMN05444165_4856, A0A1N6KVH1)
  (6R)-5,10-methylene-5,6,7,8-tetrahydrofolate + NADP(+) = (6R)-5,10-methenyltetrahydrofolate + NADPH [RHEA:22812]
  (6R)-5,10-methenyltetrahydrofolate + H2O = (6R)-10-formyltetrahydrofolate + H(+) [RHEA:23700]
Member: methenyltetrahydrofolate cyclohydrolase (EC 3.5.4.9); methylenetetrahydrofolate dehydrogenase (NADP(+)) (EC 1.5.1.5). Genes: folD (SAMN05444165_0236, A0A1N6FJR6), folD (SAMN05444165_1913, A0A1N6I887)
  (6R)-5,10-methenyltetrahydrofolate + H2O = (6R)-10-formyltetrahydrofolate + H(+) [RHEA:23700]
  (6R)-5,10-methylene-5,6,7,8-tetrahydrofolate + NADP(+) = (6R)-5,10-methenyltetrahydrofolate + NADPH [RHEA:22812]
